AMP biosynthesis via salvage pathway in Neisseria shayeganii 871

Class: Purine metabolism. Proteins placed by automatic annotation (unreviewed entries).

Sub-pathway: AMP from ADP
Step 1 of 1: adenylate kinase (EC 2.7.4.3). Genes: adk (HMPREF9371_0737, G4CGJ8)
  AMP + ATP = 2 ADP [RHEA:12973]

Sub-pathway: AMP from adenine
Step 1 of 1: adenine phosphoribosyltransferase (EC 2.4.2.7). Genes: apt (HMPREF9371_1354, G4CIH1)
  AMP + diphosphate = 5-phospho-alpha-D-ribose 1-diphosphate + adenine [RHEA:16609]
